Clusters of the STRING functional association network
Organism: Cynara cardunculus var. scolymus
Each line gives the genes, then the name.

Ccrd_023925, Ccrd_026596, Ccrd_025292, Ccrd_024751, Ccrd_007587, Ccrd_006980, Ccrd_005276, Ccrd_004926, Ccrd_003899, Ccrd_003403, Ccrd_003442, Ccrd_002844, Ccrd_001790, Ccrd_001791, Ccrd_001497, Ccrd_022798, Ccrd_021439, Ccrd_021313, Ccrd_021312, Ccrd_021054, Ccrd_020272, Ccrd_019177, Ccrd_015998, Ccrd_014769, Ccrd_014443, Ccrd_011920, Ccrd_011840, Ccrd_011172, Ccrd_010299, Ccrd_009076, Ccrd_009045, Ccrd_009049, Ccrd_008814, Ccrd_007752, Ccrd_006765, Ccrd_006764, Ccrd_004729, Ccrd_003881, Ccrd_002809, Ccrd_023888, Ccrd_023002, Ccrd_022973, Ccrd_022159, Ccrd_021314, Ccrd_021311, Ccrd_016017, Ccrd_003441, Ccrd_023059, Ccrd_017166, Ccrd_015186, Ccrd_010957, Ccrd_010503 -> Pentose and glucuronate interconversions
Ccrd_004987, Ccrd_023823, Ccrd_019307, Ccrd_017404, Ccrd_011808 -> Plant specific mitochondrial import receptor subunit TOM20, and Zinc finger, Dof-type
Ccrd_023925, Ccrd_026596, Ccrd_025292, Ccrd_024751, Ccrd_007587, Ccrd_006980, Ccrd_004926, Ccrd_003899, Ccrd_003403, Ccrd_002844, Ccrd_001790, Ccrd_001791, Ccrd_022798, Ccrd_021439, Ccrd_021313, Ccrd_021312, Ccrd_021054, Ccrd_020272, Ccrd_019177, Ccrd_015998, Ccrd_014769, Ccrd_014443, Ccrd_011920, Ccrd_011840, Ccrd_011172, Ccrd_010299, Ccrd_009076, Ccrd_009045, Ccrd_009049, Ccrd_008814, Ccrd_006765, Ccrd_006764, Ccrd_004729, Ccrd_003881, Ccrd_023888, Ccrd_023002, Ccrd_022159, Ccrd_021314, Ccrd_021311, Ccrd_016017, Ccrd_003441, Ccrd_023059, Ccrd_017166, Ccrd_015186, Ccrd_010957, Ccrd_010503 -> Pentose and glucuronate interconversions
Ccrd_026294, Ccrd_007705, Ccrd_007397, Ccrd_006282, Ccrd_008248, Ccrd_006281 -> Light-harvesting complex, and Response to UV-A
Ccrd_023925, Ccrd_026596, Ccrd_025292, Ccrd_024751, Ccrd_007587, Ccrd_006980, Ccrd_003899, Ccrd_003403, Ccrd_002844, Ccrd_001790, Ccrd_001791, Ccrd_022798, Ccrd_021439, Ccrd_021313, Ccrd_021312, Ccrd_021054, Ccrd_020272, Ccrd_019177, Ccrd_015998, Ccrd_014769, Ccrd_014443, Ccrd_011920, Ccrd_011840, Ccrd_011172, Ccrd_010299, Ccrd_009076, Ccrd_009045, Ccrd_009049, Ccrd_008814, Ccrd_006765, Ccrd_004729, Ccrd_003881, Ccrd_023888, Ccrd_023002, Ccrd_022159, Ccrd_021311, Ccrd_023059, Ccrd_015186, Ccrd_010957, Ccrd_010503 -> Pentose and glucuronate interconversions
Ccrd_023925, Ccrd_026596, Ccrd_025292, Ccrd_024751, Ccrd_007587, Ccrd_006980, Ccrd_003899, Ccrd_003403, Ccrd_002844, Ccrd_001790, Ccrd_001791, Ccrd_022798, Ccrd_021439, Ccrd_021054, Ccrd_019177, Ccrd_015998, Ccrd_014769, Ccrd_014443, Ccrd_011920, Ccrd_011840, Ccrd_011172, Ccrd_009076, Ccrd_009045, Ccrd_009049, Ccrd_008814, Ccrd_006765, Ccrd_004729, Ccrd_003881, Ccrd_023888, Ccrd_021311, Ccrd_023059, Ccrd_010503 -> Pentose and glucuronate interconversions
Ccrd_024015, Ccrd_008505, Ccrd_008003, Ccrd_007481, Ccrd_006202, Ccrd_005996, Ccrd_005427, Ccrd_005458, Ccrd_004666, Ccrd_003634, Ccrd_003796, Ccrd_003315, Ccrd_002662, Ccrd_002234, Ccrd_002063, Ccrd_000721, Ccrd_022933, Ccrd_019032, Ccrd_017963, Ccrd_015977, Ccrd_015243, Ccrd_012628, Ccrd_010061, Ccrd_009325, Ccrd_009202, Ccrd_006750, Ccrd_021894, Ccrd_018611, Ccrd_013313, Ccrd_009573, Ccrd_009003, Ccrd_006738, Ccrd_003359, Ccrd_016744, Ccrd_012088 -> Zinc finger, Dof-type, and DNA-binding domain in plant proteins such as APETALA2 and EREBPs
Ccrd_008505, Ccrd_007481, Ccrd_006202, Ccrd_005427, Ccrd_005458, Ccrd_004666, Ccrd_003634, Ccrd_003796, Ccrd_003315, Ccrd_002234, Ccrd_002063, Ccrd_000721, Ccrd_022933, Ccrd_019032, Ccrd_017963, Ccrd_015977, Ccrd_015243, Ccrd_012628, Ccrd_010061, Ccrd_009325, Ccrd_009202, Ccrd_021894, Ccrd_018611, Ccrd_013313, Ccrd_009003, Ccrd_006738, Ccrd_003359, Ccrd_016744, Ccrd_012088 -> Zinc finger, Dof-type, and DNA-binding domain in plant proteins such as APETALA2 and EREBPs
Ccrd_008505, Ccrd_005458, Ccrd_003634, Ccrd_003315, Ccrd_002063, Ccrd_000721, Ccrd_022933, Ccrd_019032, Ccrd_015977, Ccrd_015243, Ccrd_012628, Ccrd_021894, Ccrd_013313, Ccrd_009003, Ccrd_006738, Ccrd_003359, Ccrd_016744, Ccrd_012088 -> Mixed, incl. Zinc finger, Dof-type, and Induced systemic resistance, jasmonic acid mediated signaling pathway
Ccrd_008505, Ccrd_003315, Ccrd_000721, Ccrd_015977, Ccrd_021894, Ccrd_013313, Ccrd_009003, Ccrd_003359, Ccrd_016744, Ccrd_012088 -> Mixed, incl. Zinc finger, Dof-type, and Induced systemic resistance, jasmonic acid mediated signaling pathway
Ccrd_003315, Ccrd_000721, Ccrd_015977, Ccrd_013313, Ccrd_003359 -> Mixed, incl. Induced systemic resistance, jasmonic acid mediated signaling pathway, and Cotyledon development
Ccrd_023925, Ccrd_026596, Ccrd_007587, Ccrd_006980, Ccrd_003899, Ccrd_003403, Ccrd_002844, Ccrd_001790, Ccrd_001791, Ccrd_022798, Ccrd_021439, Ccrd_021054, Ccrd_014769, Ccrd_014443, Ccrd_011920, Ccrd_011840, Ccrd_011172, Ccrd_009076, Ccrd_009045, Ccrd_009049, Ccrd_006765, Ccrd_004729, Ccrd_023888, Ccrd_021311, Ccrd_023059, Ccrd_010503 -> Pentose and glucuronate interconversions
Ccrd_008505, Ccrd_021894, Ccrd_009003, Ccrd_016744, Ccrd_012088 -> Zinc finger, Dof-type, and DNA-binding domain in plant proteins such as APETALA2 and EREBPs
Ccrd_005458, Ccrd_003634, Ccrd_022933, Ccrd_019032, Ccrd_015243, Ccrd_012628, Ccrd_006738 -> Mixed, incl. Induced systemic resistance, jasmonic acid mediated signaling pathway, and Zinc finger, Dof-type
Ccrd_023925, Ccrd_026596, Ccrd_007587, Ccrd_006980, Ccrd_003403, Ccrd_002844, Ccrd_001791, Ccrd_022798, Ccrd_021439, Ccrd_021054, Ccrd_014769, Ccrd_014443, Ccrd_011920, Ccrd_011172, Ccrd_009045, Ccrd_006765, Ccrd_004729, Ccrd_023888, Ccrd_021311, Ccrd_010503 -> Pentose and glucuronate interconversions
Ccrd_006202, Ccrd_004666, Ccrd_003796, Ccrd_002234, Ccrd_017963, Ccrd_010061, Ccrd_018611 -> Mixed, incl. AP2/ERF transcription factor ERF/PTI6, and Plant specific mitochondrial import receptor subunit TOM20
Ccrd_023925, Ccrd_026596, Ccrd_007587, Ccrd_006980, Ccrd_021439, Ccrd_021054, Ccrd_014769, Ccrd_014443, Ccrd_011920, Ccrd_011172, Ccrd_009045, Ccrd_006765, Ccrd_023888, Ccrd_010503 -> Pentose and glucuronate interconversions
Ccrd_024015, Ccrd_008003, Ccrd_005996, Ccrd_002662, Ccrd_009573 -> Mixed, incl. Chaperone protein AtJ6-like, and Zinc finger, Dof-type
Ccrd_007587, Ccrd_006980, Ccrd_014443, Ccrd_011920, Ccrd_009045, Ccrd_010503 -> Pentose and glucuronate interconversions
Ccrd_025026, Ccrd_023859, Ccrd_016332, Ccrd_016169, Ccrd_014069, Ccrd_011580, Ccrd_017914, Ccrd_009057, Ccrd_025235, Ccrd_007964, Ccrd_014326 -> Mostly uncharacterized, incl. Cell division topological specificity factor MinE, and Glycosyltransferase HPAT/SRGT1-like
Ccrd_023859, Ccrd_016169, Ccrd_011580, Ccrd_017914, Ccrd_025235 -> Mixed, incl. Cell division topological specificity factor MinE, and Glycosyltransferase HPAT/SRGT1-like
Ccrd_026366, Ccrd_005997, Ccrd_013145, Ccrd_011586, Ccrd_005918 -> Regulation of glycolytic process, and DNA binding domain
Ccrd_006274, Ccrd_005715, Ccrd_000803, Ccrd_022701, Ccrd_022465, Ccrd_019049, Ccrd_018649, Ccrd_018564, Ccrd_015596, Ccrd_013168, Ccrd_012991, Ccrd_012972, Ccrd_002839, Ccrd_015573, Ccrd_000424, Ccrd_015068, Ccrd_014630, Ccrd_013729, Ccrd_013329 -> Mixed, incl. PLATZ transcription factor, and Zinc finger, Dof-type
Ccrd_006274, Ccrd_005715, Ccrd_022465, Ccrd_019049, Ccrd_018564, Ccrd_013168, Ccrd_012972, Ccrd_002839, Ccrd_015573, Ccrd_000424, Ccrd_014630, Ccrd_013329 -> Mixed, incl. PLATZ transcription factor, and Zinc finger, Dof-type
Ccrd_006274, Ccrd_005715, Ccrd_022465, Ccrd_012972, Ccrd_000424, Ccrd_014630 -> Mixed, incl. PLATZ transcription factor, and Zinc finger, Dof-type
Ccrd_000803, Ccrd_022701, Ccrd_018649, Ccrd_015596, Ccrd_012991, Ccrd_015068, Ccrd_013729 -> Mixed, incl. SAP30, C-terminal domain superfamily, and Abaxial cell fate specification
Ccrd_008466, Ccrd_007784, Ccrd_007691, Ccrd_006737, Ccrd_023345, Ccrd_022968, Ccrd_022847, Ccrd_021977, Ccrd_018429, Ccrd_018187, Ccrd_017450, Ccrd_017075, Ccrd_013953, Ccrd_012687, Ccrd_009618, Ccrd_008448, Ccrd_019773, Ccrd_016351, Ccrd_011680, Ccrd_010174, Ccrd_007815, Ccrd_001044, Ccrd_000860, Ccrd_000723, Ccrd_000722, Ccrd_009311 -> Mixed, incl. Zinc finger, Dof-type, and Myb family transcription factor MPH1/MOF1
Ccrd_008466, Ccrd_007691, Ccrd_006737, Ccrd_023345, Ccrd_022968, Ccrd_021977, Ccrd_018187, Ccrd_017075, Ccrd_013953, Ccrd_012687, Ccrd_009618, Ccrd_019773, Ccrd_010174, Ccrd_007815, Ccrd_001044, Ccrd_000723, Ccrd_000722 -> Mixed, incl. Myb family transcription factor MPH1/MOF1, and Zinc finger, Dof-type
Ccrd_008466, Ccrd_006737, Ccrd_023345, Ccrd_022968, Ccrd_018187, Ccrd_017075, Ccrd_013953, Ccrd_010174, Ccrd_007815, Ccrd_001044, Ccrd_000723, Ccrd_000722 -> Mixed, incl. Myb family transcription factor MPH1/MOF1, and Induced systemic resistance, jasmonic acid mediated signaling pathway
Ccrd_017075, Ccrd_013953, Ccrd_001044, Ccrd_000723, Ccrd_000722 -> Mixed, incl. Induced systemic resistance, jasmonic acid mediated signaling pathway, and Myb family transcription factor MPH1/MOF1
Ccrd_007691, Ccrd_021977, Ccrd_012687, Ccrd_009618, Ccrd_019773 -> Zinc finger, Dof-type, and G-box binding factor 1-like, bZIP domain, plant
Ccrd_022847, Ccrd_017450, Ccrd_008448, Ccrd_016351, Ccrd_011680 -> Mixed, incl. Procambium histogenesis, and Myb family transcription factor MPH1/MOF1
Ccrd_008907, Ccrd_008906, Ccrd_023800, Ccrd_020493, Ccrd_020472 -> Acyl-CoA thioesterase, and Heat shock factor
Ccrd_007286, Ccrd_007101, Ccrd_004924, Ccrd_002484, Ccrd_023242, Ccrd_022449, Ccrd_021958, Ccrd_015630, Ccrd_015588, Ccrd_014890, Ccrd_013255, Ccrd_012959, Ccrd_012277, Ccrd_010478, Ccrd_009630, Ccrd_009244, Ccrd_025685, Ccrd_024762, Ccrd_024760, Ccrd_026701, Ccrd_026702, Ccrd_025856, Ccrd_007794, Ccrd_002858, Ccrd_003304, Ccrd_022260, Ccrd_018644, Ccrd_016352, Ccrd_016142, Ccrd_024761, Ccrd_021413, Ccrd_017485, Ccrd_010007 -> Dehydration-responsive element-binding protein 1A-I, and AP2/ERF domain
Ccrd_007286, Ccrd_007101, Ccrd_004924, Ccrd_023242, Ccrd_022449, Ccrd_021958, Ccrd_015630, Ccrd_014890, Ccrd_013255, Ccrd_012959, Ccrd_012277, Ccrd_010478, Ccrd_009630, Ccrd_025685, Ccrd_024762, Ccrd_024760, Ccrd_026701, Ccrd_026702, Ccrd_025856, Ccrd_007794, Ccrd_002858, Ccrd_003304, Ccrd_022260, Ccrd_016352, Ccrd_024761, Ccrd_021413, Ccrd_017485, Ccrd_010007 -> Mixed, incl. Dehydration-responsive element-binding protein 1A-I, and AP2 domain
Ccrd_007101, Ccrd_004924, Ccrd_023242, Ccrd_022449, Ccrd_015630, Ccrd_014890, Ccrd_012959, Ccrd_012277, Ccrd_010478, Ccrd_024762, Ccrd_024760, Ccrd_026701, Ccrd_026702, Ccrd_025856, Ccrd_007794, Ccrd_002858, Ccrd_022260, Ccrd_016352, Ccrd_024761, Ccrd_021413, Ccrd_017485, Ccrd_010007 -> Mixed, incl. Dehydration-responsive element-binding protein 1A-I, and AP2 domain
Ccrd_007101, Ccrd_004924, Ccrd_022449, Ccrd_015630, Ccrd_012959, Ccrd_012277, Ccrd_024762, Ccrd_024760, Ccrd_026701, Ccrd_026702, Ccrd_025856, Ccrd_007794, Ccrd_002858, Ccrd_022260, Ccrd_016352, Ccrd_017485 -> Mixed, incl. Dehydration-responsive element-binding protein 1A-I, and AP2 domain
Ccrd_015630, Ccrd_012959, Ccrd_012277, Ccrd_026701, Ccrd_026702, Ccrd_025856, Ccrd_007794, Ccrd_002858, Ccrd_022260, Ccrd_016352, Ccrd_017485 -> Mixed, incl. Dehydration-responsive element-binding protein 1A-I, and Sulfotransferase
Ccrd_015630, Ccrd_026701, Ccrd_007794, Ccrd_002858, Ccrd_017485 -> Mixed, incl. AP2 domain, and Protein Thf1
Ccrd_002484, Ccrd_015588, Ccrd_009244, Ccrd_018644, Ccrd_016142 -> Mixed, incl. Ethanol oxidation, and Staygreen protein
